A KEGG organism pathway
Organism: Xylella fastidiosa M12 (Prokaryotes > Bacteria > other Gammaproteobacteria > Xylella)
Projected from a reference pathway through KEGG orthologs, so not all of it need apply to this organism.

Interactions and regulation (reference wiring, genes placed by orthology):
  C18G peptide activates Xfasm12_1841 [phoQ].
  Xfasm12_1841 [phoQ] activates Xfasm12_1842 [phoP].
  Xfasm12_0932 [acrA] binds Xfasm12_0931 [acrB].
  The complex of Xfasm12_0932 [acrA] + Xfasm12_0931 [acrB] binds Xfasm12_2156 [tolC].
  Xfasm12_0354 [lpxA] activates KDO2-lipid A.

Genes:
  Xfasm12_0354: Acyl-(acyl-carrier-protein)--UDP-N-acetylglucosamine O-acyltransferase [K00677; EC 2.3.1.129]
  Xfasm12_2082: N-acetylmuramoyl-L-alanine amidase [K01448; EC 3.5.1.28]
  Xfasm12_0932: precursor of drug resistance protein [K03585]
  Xfasm12_0779: thiol:disulfide interchange protein [K03673; EC 1.8.4.15]
  Xfasm12_0780: thiol:disulfide interchange protein [K03673; EC 1.8.4.15]
  Xfasm12_1854: inner membrane protein [K03760; EC 2.7.8.43]
  Xfasm12_0250: heat shock protein [K04771; EC 3.4.21.107]
  Xfasm12_1440: periplasmic protease [K04771; EC 3.4.21.107]
  Xfasm12_1841: two-component system, sensor protein [K07637; EC 2.7.13.3]
  Xfasm12_1842: response regulator receiver protein [K07660]
  Xfasm12_2156: outer membrane export factor [K12340]
  Xfasm12_1243: conserved hypothetical protein [K14205; EC 2.3.2.3]
  Xfasm12_0931: multidrug-efflux transporter [K18138]

The pathway described above: Cationic antimicrobial peptide (CAMP) resistance - Xylella fastidiosa M12
KEGG pathway xfm01503
Class: Human Diseases > Drug resistance: antimicrobial

Cationic antimicrobial peptides (CAMPs) play an important role in host defense against microbial infection and are key components of the innate immune response. These are found among all classes of life ranging from prokaryotes to humans. In addition to the natural peptides, thousands of synthetic variants have been produced. CAMPs weaken the integrity of the bacterial inner and outer membranes and subsequently kill bacterial cells. On the other hand, bacteria have developed a number of mechanisms against CAMPs. These resistance mechanisms include decreased affinity to CAMPs by substitution of anionic cell surface constituents with cationic molecules; biosynthesis and crosslinking of cell envelope components; external trapping mechanisms that bind or neutralize the CAMPs by direct secretion of proteins, or the release of CAMPs binding molecules from the host cell surface; membrane efflux pumps; and production of peptidases.
